Trueperella pyogenes 620740

Carbohydrate-active enzymes of this genome, by CAZy family (locus or protein name [GenBank protein]).
Taxonomy ID: 1661
Lineage: cellular organisms; Bacteria; Bacillati; Actinomycetota; Actinomycetes; Actinomycetales; Actinomycetaceae; Trueperella
Glycoside Hydrolases (GH) in 23 proteins; GlycosylTransferases (GT) in 23 proteins; Carbohydrate Esterases (CE) in 2 proteins; Carbohydrate-Binding Modules (CBM) in 8 proteins

GH2 (3): QEV55_09210 [WZJ92104.1]; QEV55_00315 (UidA) [WZJ92343.1]; QEV55_08795 [WZJ92025.1]
GH3 (1): QEV55_00325 [WZJ92345.1]
GH13 (8): QEV55_09075 [WZJ92079.1]; QEV55_09915 (TreS) [WZJ92239.1]; QEV55_09875 [WZJ92232.1]; QEV55_05095 [WZJ93238.1]; QEV55_05075 [WZJ93234.1]; QEV55_09920 [WZJ92240.1]; QEV55_04900 [WZJ93200.1]; QEV55_01475 (TreY) [WZJ92565.1]
GH31 (1): QEV55_04905 [WZJ93201.1]
GH33 (1): QEV55_03695 [WZJ92967.1]
GH77 (1): QEV55_00210 (MalQ) [WZJ92325.1]
GH136 (1): QEV55_04785 [WZJ93177.1]
GT2 (9): QEV55_04740 [WZJ93169.1]; QEV55_01850 [WZJ92632.1]; QEV55_00145 [WZJ92315.1]; QEV55_04735 [WZJ93168.1]; QEV55_00115 [WZJ92310.1]; QEV55_04635 [WZJ93149.1]; QEV55_04585 [WZJ93140.1]; QEV55_00155 [WZJ92317.1]; QEV55_04720 [WZJ93165.1]
GT4 (8): QEV55_04625 [WZJ93147.1]; QEV55_03180 [WZJ92876.1]; QEV55_04665 [WZJ93155.1]; QEV55_04690 [WZJ93160.1]; QEV55_04680 [WZJ93158.1]; QEV55_01545 [WZJ92573.1]; QEV55_00100 [WZJ92307.1]; QEV55_02245 (GlgA) [WZJ92700.1]
GT28 (1): QEV55_00905 (MurG) [WZJ92456.1]
GT35 (1): QEV55_09950 [WZJ92246.1]
GT39 (1): QEV55_05470 [WZJ93308.1]
GT119 (1): QEV55_00900 [WZJ92455.1]
GTnc (2): QEV55_04695 [WZJ93161.1]; QEV55_04640 [WZJ93150.1]
CE9 (1): QEV55_09640 [WZJ92188.1]
CE14 (1): QEV55_05260 (McA) [WZJ93267.1]
CBM32+GH101+CBM32 (1): QEV55_10000 [WZJ92256.1]
CBM32+GH20+CBM32 (1): QEV55_10005 [WZJ92257.1]
CBM48+GH13 (4): QEV55_01480 (GlgX) [WZJ92566.1]; QEV55_09905 (GlgB) [WZJ92237.1]; QEV55_01470 (TreZ) [WZJ92564.1]; QEV55_09960 (GlgX) [WZJ92248.1]
CBM50 (1): QEV55_09515 [WZJ92163.1]
CBM50+CBM50+CBM50+GH23 (1): QEV55_01340 [WZJ92538.1]